Pathway: Glyoxylate and dicarboxylate metabolism - Borrelia maritima
KEGG pathway bmat00630
Organism: Borrelia maritima (Prokaryotes > Bacteria > Spirochaetota > Borreliella)
Genes are placed on KEGG's reference pathway by orthology. The organism may not use every step.
Only part of this genome's gene assignments is listed here.
Class: Metabolism > Carbohydrate metabolism

[Reactions]
Acetyl-CoA => Acetoacetyl-CoA. 2 Acetyl-CoA <=> CoA + Acetoacetyl-CoA (R00238, EC 2.3.1.9). Catalysed by acetyl-CoA C-acetyltransferase: DB723_00530.
Glycine => L-Serine. 5,10-Methylenetetrahydrofolate + Glycine + H2O <=> Tetrahydrofolate + L-Serine (R00945, EC 2.1.2.1). Catalysed by glycine hydroxymethyltransferase: DB723_02995.
